# Protein biosynthesis > translation elongation > eEF2 mRNA-translocation factor activity

Organism: Marchantia polymorpha
Source: MapMan bin assignment (MapMan store resource 538)

Protein biosynthesis > translation elongation > eEF2 mRNA-translocation factor activity > mRNA-translocation factor (eEF2) (2):
mapoly0055s0029 mapoly0055s0033

Protein biosynthesis > translation elongation > eEF2 mRNA-translocation factor activity > regulatory eEF2 diphthamide-modification (7):
mapoly0002s0072, mapoly0016s0025, mapoly0027s0008, mapoly0027s0145, mapoly0065s0036, mapoly0103s0014, mapoly0107s0028

Identifier: 17.4.2
Parent bin: Protein biosynthesis > translation elongation
Child terms with annotated genes: Protein biosynthesis > translation elongation > eEF2 mRNA-translocation factor activity > mRNA-translocation factor (eEF2) (2); Protein biosynthesis > translation elongation > eEF2 mRNA-translocation factor activity > regulatory eEF2 diphthamide-modification (7)
